MapMan bin: Cellular respiration > tricarboxylic acid cycle > 2-oxoglutarate dehydrogenase complex > dihydrolipoamide dehydrogenase component E3
Species: Citrus clementina
Database: MapMan bin assignment (PLAZA 5.0)
Identifier: 2.3.4.3
Parent bin: Cellular respiration > tricarboxylic acid cycle > 2-oxoglutarate dehydrogenase complex

Genes assigned to this bin (1):
- LOC18031585 (dihydrolipoyl dehydrogenase 1, mitochondrial)
